Phenylacetate degradation in Kocuria soli

Class: Aromatic compound metabolism. Proteins placed by automatic annotation (unreviewed entries).

Member: phenylacetate--CoA ligase (EC 6.2.1.30). Genes: EDL96_01265 (A0A3N3ZV99)
  2-phenylacetate + ATP + CoA = phenylacetyl-CoA + AMP + diphosphate [RHEA:20956]
